One subsystem of 243061.5 (emmamglass/ProbioticsAndWomensHealth), a genome-scale metabolic model of Mycobacterium sherrisii: 13 reactions and 25 genes.
The model file names no subsystems; reactions are grouped by the subsystem or pathway that their identifiers have in BiGG, VMH, KEGG or MetaCyc, so a group may be only a fragment of its pathway.
Identifiers like mshg:MSG_00448 are KEGG genes, often of other species, which seem to stand in for this genome's matching genes.

1. Complex_II, EC 1.3.5.1
   Succinate + Q ⇌ Fumarate + QH2  (cytosol)
   Genes: mshg:MSG_00448 or mfj:MFLOJ_22790 or caba:SBC2_75270 or mfj:MFLOJ_22780 or mtu:Rv3319 or apr:Apre_0138 or mshg:MSG_00447 or mfj:MFLOJ_22800

2. Fumarate Hydratase, EC 4.2.1.2
   L-Malate ⇌ H2O + Fumarate  (cytosol)
   Genes: mfj:MFLOJ_47400 or ccv:CCV52592_0433

3. Succinate Thiokinase, EC 6.2.1.5
   ATP + CoA + Succinate ⇌ ADP + Phosphate + Succinyl-CoA  (cytosol)
   Genes: phh:AFB00_27945 or phh:AFB00_27940 or mshg:MSG_04086 or mmal:CKJ54_04690

4. 2-oxoacid dehydrogenase family protein, EC 2.3.1.61
   Succinyl-CoA + Dihydrolipoamide-E ⇌ S-Succinyldihydrolipoamide-E + CoA  (cytosol)
   Genes: mia:OCU_22430 or mav:MAV_2273

5. 2-oxoglutarate dehydrogenase E1 component, putative / oxoglutarate decarboxylase, putative / alpha-ketoglutaric dehydrogenase, putative, EC 1.2.4.2
   3-Carboxy-1-hydroxypropyl-ThPP + Enzyme N6-(lipoyl)lysine ⇌ S-Succinyldihydrolipoamide-E + TPP  (cytosol)
   Genes: bsd:BLASA_3982

6. 2-Oxoglutarate Dehydrogenase E1 Component, Putative / Oxoglutarate Decarboxylase, Putative / Alpha-Ketoglutaric Dehydrogenase, Putative, EC 1.2.4.2
   2-Oxoglutarate + TPP + H+ → 3-Carboxy-1-hydroxypropyl-ThPP + CO2  (cytosol)
   Genes: bsd:BLASA_3982

7. Malate Dehydrogenase (Nad), EC 1.1.1.299, 1.1.1.37
   NAD + L-Malate ⇌ NADH + Oxaloacetate + H+  (cytosol)
   Genes: mshg:MSG_03761

8. Citrate Synthase, EC 2.3.3.1, 2.3.3.16, 2.3.3.3
   H2O + Acetyl-CoA + Oxaloacetate → CoA + H+ + Citrate  (cytosol)
   Genes: mfj:MFLOJ_47770 or mfj:MFLOJ_44630 or mfj:MFLOJ_44610

9. Aconitate Hydratase, EC 4.2.1.3, 4.2.1.4
   Citrate ⇌ H2O + cis-Aconitate  (cytosol)
   Genes: met:M446_5705 or mshg:MSG_02147

10. Aconitate Hydratase, Cytoplasmic, Putative / Citrate Hydro-Lyase/Aconitase, Putative, EC 4.2.1.3
   cis-Aconitate + H2O ⇌ Isocitrate  (cytosol)
   Genes: met:M446_5705 or mshg:MSG_02147

11. Isocitrate:Nadp+ Oxidoreductase, EC 1.1.1.42
   NADP + Isocitrate ⇌ NADPH + H+ + Oxalosuccinate  (cytosol)
   Genes: mav:MAV_4313

12. IDH (ambiguous), EC 1.1.1.42, 4.1.1.-
   Oxalosuccinate + H+ → CO2 + 2-Oxoglutarate  (cytosol)
   Genes: mav:MAV_4313

13. Pyruvic Carboxylase, EC 6.4.1.1
   ATP + Pyruvate + H2CO3 → ADP + Phosphate + Oxaloacetate + H+  (cytosol)
   Genes: mfj:MFLOJ_16950

Genes: mshg:MSG_00448, mfj:MFLOJ_22790, caba:SBC2_75270, mfj:MFLOJ_22780, mtu:Rv3319, apr:Apre_0138, mshg:MSG_00447, mfj:MFLOJ_22800, phh:AFB00_27945, phh:AFB00_27940, mshg:MSG_04086, mmal:CKJ54_04690, bsd:BLASA_3982, met:M446_5705, mshg:MSG_02147, mfj:MFLOJ_47400, ccv:CCV52592_0433, mia:OCU_22430, mav:MAV_2273, mfj:MFLOJ_47770, mfj:MFLOJ_44630, mfj:MFLOJ_44610, mshg:MSG_03761, mfj:MFLOJ_16950, mav:MAV_4313

Subsystem: Citrate cycle (TCA cycle)